Burkholderia ambifaria phage BcepF1
===================================

Carbohydrate-active enzymes of this genome, by CAZy family (locus or protein name [GenBank protein]).
Taxonomy ID: 417280
Lineage: Viruses; dsDNA viruses, no RNA stage; Caudovirales; Myoviridae; unclassified Myoviridae; Bcep781 - like phages
Glycoside Hydrolases (GH) in 2 proteins

GH19
  BcepF1.094 [ABL96825.1]
GH23
  BcepF1.102 [ABL96833.1]